One subsystem of AGORA2 Enterococcus faecalis ERR2230123, a genome-scale metabolic model of Enterococcus faecalis ERR2230123, version 2.01: 10 reactions and 19 genes.

1. 6-phospho-beta-galactosidase, EC 3.2.1.85
   H2O + Lactose 6-phosphate <-> 6-Phospho-D-galactose + D-glucose  (cytosol)

2. 6-phospho-beta-galactosidase, EC 3.2.1.85
   H2O + Lactose 6-phosphate <-> 6-Phospho-D-galactose + beta D-glucose  (cytosol)
   Genes: ERR2230123.contigs.RAST.CDS.1362
   MetaNetX MNXR59466

3. galactose-6-phosphate isomerase, EC 5.3.1.26
   6-Phospho-D-galactose <-> D-Tagatose 6-phosphate  (cytosol)
   Genes: (ERR2230123.contigs.RAST.CDS.792 or ERR2230123.contigs.RAST.CDS.1368) or (ERR2230123.contigs.RAST.CDS.793 or ERR2230123.contigs.RAST.CDS.1367)
   MetaNetX MNXR55526

4. b-galactosidase, EC 3.2.1.23
   H2O + Lactose -> D-Galactose + D-glucose  (cytosol)
   Genes: ERR2230123.contigs.RAST.CDS.812
   MetaNetX MNXR93705

5. Galactokinase, EC 2.7.1.6
   ATP + D-Galactose -> ADP + D-galactopyranose 1-phosphate + H+  (cytosol)
   Genes: ERR2230123.contigs.RAST.CDS.130
   MetaNetX MNXR32659

6. Galactose-1-Phosphate Uridylyltransferase, EC 2.7.7.10, 2.7.7.64
   D-galactopyranose 1-phosphate + H+ + UTP <-> Diphosphate + UDP-D-galactose(2-)  (cytosol)
   Genes: ERR2230123.contigs.RAST.CDS.1089 or ERR2230123.contigs.RAST.CDS.1783
   Rhea 14212; KEGG R00502; MetaNetX MNXR100014

7. UDPglucose 4-Epimerase, EC 5.1.3.2
   UDPglucose <-> UDP-D-galactose(2-)  (cytosol)
   Genes: ERR2230123.contigs.RAST.CDS.129 or ERR2230123.contigs.RAST.CDS.1695 or ERR2230123.contigs.RAST.CDS.950 or ERR2230123.contigs.RAST.CDS.1782 or ERR2230123.contigs.RAST.CDS.184 or ERR2230123.contigs.RAST.CDS.1088
   KEGG R00291; MetaNetX MNXR105057

8. UDPglucose-Hexose-1-Phosphate Uridylyltransferase, EC 2.7.7.12
   D-galactopyranose 1-phosphate + UDPglucose <-> D-Glucose 1-phosphate + UDP-D-galactose(2-)  (cytosol)
   KEGG R00955; MetaNetX MNXR105090

9. UTP-Glucose-1-Phosphate Uridylyltransferase, EC 2.7.7.9
   D-Glucose 1-phosphate + H+ + UTP <-> Diphosphate + UDPglucose  (cytosol)
   Genes: ERR2230123.contigs.RAST.CDS.2057
   MetaNetX MNXR69105

10. Tagatose-bisphosphate aldolase, EC 4.1.2.40
   D-Tagatose 1,6-biphosphate <-> Dihydroxyacetone phosphate + Glyceraldehyde 3-phosphate  (cytosol)
   Genes: ERR2230123.contigs.RAST.CDS.1365 or ERR2230123.contigs.RAST.CDS.810 or ERR2230123.contigs.RAST.CDS.1749
   MetaNetX MNXR51075

Genes: ERR2230123.contigs.RAST.CDS.1362, ERR2230123.contigs.RAST.CDS.792, ERR2230123.contigs.RAST.CDS.1368, ERR2230123.contigs.RAST.CDS.793, ERR2230123.contigs.RAST.CDS.1367, ERR2230123.contigs.RAST.CDS.130, ERR2230123.contigs.RAST.CDS.1089, ERR2230123.contigs.RAST.CDS.1783, ERR2230123.contigs.RAST.CDS.2057, ERR2230123.contigs.RAST.CDS.812, ERR2230123.contigs.RAST.CDS.1365, ERR2230123.contigs.RAST.CDS.810, ERR2230123.contigs.RAST.CDS.1749, ERR2230123.contigs.RAST.CDS.129, ERR2230123.contigs.RAST.CDS.1695, ERR2230123.contigs.RAST.CDS.950, ERR2230123.contigs.RAST.CDS.1782, ERR2230123.contigs.RAST.CDS.184, ERR2230123.contigs.RAST.CDS.1088

Subsystem: Galactose metabolism